L-phenylalanine biosynthesis in Scandinavium goeteborgense

Class: Amino-acid biosynthesis. Proteins placed by automatic annotation (unreviewed entries).

Sub-pathway: phenylpyruvate from prephenate
Step 1 of 1: prephenate dehydratase (EC 4.2.1.51); chorismate mutase (EC 5.4.99.5). Genes: EC847_1057 (A0A4R6EIA2)
  prephenate + H(+) = 3-phenylpyruvate + CO2 + H2O [RHEA:21648]
  chorismate = prephenate [RHEA:13897]
